# Cell cycle organisation > mitosis and meiosis > meiotic recombination > meiotic crossover > FANCM-MHF DNA remodeling complex > DNA translocase component FANCM

Organism: Glycine max
Source: MapMan bin assignment (PLAZA 5.0)

Genes assigned to this bin (1):
- LOC100820078 (DEAD-box ATP-dependent RNA helicase FANCM)

Identifier: 13.3.5.5.4.1
Parent bin: Cell cycle organisation > mitosis and meiosis > meiotic recombination > meiotic crossover > FANCM-MHF DNA remodeling complex
